Organism: Rhizopus delemar RA 99-880. Proteins placed by automatic annotation (unreviewed entries).

Member: galactokinase (EC 2.7.1.6). Genes: RO3G_06381 (I1BZP6)
  alpha-D-galactose + ATP = alpha-D-galactose 1-phosphate + ADP + H(+) [RHEA:13553]
Member: UDP-glucose--hexose-1-phosphate uridylyltransferase (EC 2.7.7.12). Genes: RO3G_03364 (I1BR30)
  alpha-D-galactose 1-phosphate + UDP-alpha-D-glucose = alpha-D-glucose 1-phosphate + UDP-alpha-D-galactose [RHEA:13989]
Member: UDP-glucose 4-epimerase (EC 5.1.3.2). Genes: RO3G_01911 (I1BLX7), RO3G_05148 (I1BW63)
  UDP-alpha-D-glucose = UDP-alpha-D-galactose [RHEA:22168]

Pathway: galactose metabolism (carbohydrate metabolism) in Rhizopus delemar RA 99-880.
